A KEGG organism pathway
Organism: Hydrogenobacter thermophilus (Prokaryotes > Bacteria > Aquificota > Hydrogenobacter)
The steps and any description are KEGG's general ones. This genome's genes are matched to them by orthology.

Reaction sequence 1
(1) Pyruvate + Thiamin diphosphate => 2-(alpha-Hydroxyethyl)thiamine diphosphate. Pyruvate + Thiamin diphosphate <=> 2-(alpha-Hydroxyethyl)thiamine diphosphate + CO2 (R00014, EC 1.2.4.1). Catalysed by pyruvate dehydrogenase E1 component subunit alpha: Hydth_1481; pyruvate dehydrogenase E1 component subunit beta: Hydth_1482.
(2) 2-(alpha-Hydroxyethyl)thiamine diphosphate + Enzyme N6-(lipoyl)lysine <=> [Dihydrolipoyllysine-residue acetyltransferase] S-acetyldihydrolipoyllysine + Thiamin diphosphate (R03270, EC 1.2.4.1). Catalysed by pyruvate dehydrogenase E1 component subunit alpha: Hydth_1481; pyruvate dehydrogenase E1 component subunit beta: Hydth_1482.
(3) [Dihydrolipoyllysine-residue acetyltransferase] S-acetyldihydrolipoyllysine <=> Acetyl-CoA + Enzyme N6-(dihydrolipoyl)lysine. Acetyl-CoA + Enzyme N6-(dihydrolipoyl)lysine <=> CoA + [Dihydrolipoyllysine-residue acetyltransferase] S-acetyldihydrolipoyllysine (R02569, EC 2.3.1.12). Catalysed by pyruvate dehydrogenase E2 component (dihydrolipoyllysine-residue acetyltransferase): Hydth_1483.
  Alternative to steps 1-3: Pyruvate => Acetyl-CoA. Pyruvate + CoA + NAD+ <=> Acetyl-CoA + CO2 + NADH + H+ (R00209, EC 1.2.1.104). Catalysed by pyruvate dehydrogenase E1 component subunit alpha: Hydth_1481; pyruvate dehydrogenase E1 component subunit beta: Hydth_1482; dihydrolipoyl dehydrogenase: Hydth_1201, Hydth_1484; pyruvate dehydrogenase E2 component (dihydrolipoyllysine-residue acetyltransferase): Hydth_1483. Alternatively: 2 Reduced ferredoxin + Acetyl-CoA + CO2 + 2 H+ <=> 2 Oxidized ferredoxin + Pyruvate + CoA (R01196, EC 1.2.7.1, 1.2.7.11). Catalysed by pyruvate ferredoxin oxidoreductase alpha subunit: Hydth_1541, Hydth_1087; pyruvate ferredoxin oxidoreductase beta subunit: Hydth_1088, Hydth_1540; pyruvate ferredoxin oxidoreductase delta subunit: Hydth_1090; pyruvate ferredoxin oxidoreductase gamma subunit: Hydth_1089, Hydth_1539; 2-oxoglutarate/2-oxoacid ferredoxin oxidoreductase subunit alpha: Hydth_1085; 2-oxoglutarate/2-oxoacid ferredoxin oxidoreductase subunit beta: Hydth_1084.
(4) Enzyme N6-(dihydrolipoyl)lysine <=> Enzyme N6-(lipoyl)lysine. Enzyme N6-(dihydrolipoyl)lysine + NAD+ <=> Enzyme N6-(lipoyl)lysine + NADH + H+ (R07618, EC 1.8.1.4). Catalysed by dihydrolipoyl dehydrogenase: Hydth_1201, Hydth_1484.

Reaction sequence 2 (genes listed for only part of it)
(1) Acetyl-CoA + Oxaloacetate <=> Citrate. Reaction R00351. No gene is listed for this step.
(2) Citrate <=> Isocitrate. Citrate <=> cis-Aconitate + H2O (R01325, EC 4.2.1.3). Catalysed by aconitate hydratase: Hydth_0755. Then: Isocitrate <=> cis-Aconitate + H2O (R01900, EC 4.2.1.3). Catalysed by aconitate hydratase: Hydth_0755. Alternatively: Citrate <=> Isocitrate (R01324, EC 4.2.1.3). Catalysed by aconitate hydratase: Hydth_0755.
(3) Isocitrate => 2-Oxoglutarate. Isocitrate + NADP+ <=> Oxalosuccinate + NADPH + H+ (R01899, EC 1.1.1.42). Catalysed by isocitrate dehydrogenase: Hydth_0836. Then: Oxalosuccinate <=> 2-Oxoglutarate + CO2 (R00268, EC 1.1.1.42). Catalysed by isocitrate dehydrogenase: Hydth_0836. Alternatively: Isocitrate + NADP+ <=> 2-Oxoglutarate + CO2 + NADPH + H+ (R00267, EC 1.1.1.42). Catalysed by isocitrate dehydrogenase: Hydth_0836.
(4) 2-Oxoglutarate + Enzyme N6-(lipoyl)lysine => [Dihydrolipoyllysine-residue succinyltransferase] S-succinyldihydrolipoyllysine. Reaction R00621 then R03316 or R01700. No gene is listed for this step.
(5) [Dihydrolipoyllysine-residue succinyltransferase] S-succinyldihydrolipoyllysine <=> Succinyl-CoA + Enzyme N6-(dihydrolipoyl)lysine. Reaction R02570. No gene is listed for this step.
(6) Enzyme N6-(dihydrolipoyl)lysine <=> Enzyme N6-(lipoyl)lysine. Reaction R07618 (Hydth_1201, Hydth_1484), as in step 4 of reaction sequence 1.
  Alternative to steps 4-5: 2-Oxoglutarate <=> Succinyl-CoA. 2 Reduced ferredoxin + Succinyl-CoA + CO2 + 2 H+ <=> 2 Oxidized ferredoxin + 2-Oxoglutarate + CoA (R01197, EC 1.2.7.11, 1.2.7.3). Catalysed by 2-oxoglutarate/2-oxoacid ferredoxin oxidoreductase subunit alpha: Hydth_1085; 2-oxoglutarate/2-oxoacid ferredoxin oxidoreductase subunit beta: Hydth_1084.
(7) Succinyl-CoA <=> Succinate. ATP + Succinate + CoA <=> ADP + Orthophosphate + Succinyl-CoA (R00405, EC 6.2.1.5). Catalysed by succinyl-CoA synthetase alpha subunit: Hydth_1874; succinyl-CoA synthetase beta subunit: Hydth_1875.
(8) Succinate <=> Fumarate. Reaction R02164. No gene is listed for this step.
(9) Fumarate <=> (S)-Malate. (S)-Malate <=> Fumarate + H2O (R01082, EC 4.2.1.2). Catalysed by fumarate hydratase subunit alpha: Hydth_0757; fumarate hydratase subunit beta: Hydth_0299.
(10) (S)-Malate <=> Oxaloacetate. (S)-Malate + NAD+ <=> Oxaloacetate + NADH + H+ (R00342, EC 1.1.1.37). Catalysed by malate dehydrogenase: Hydth_0756.

Further reactions
  Pyruvate => Oxaloacetate. ATP + Pyruvate + HCO3- <=> ADP + Orthophosphate + Oxaloacetate (R00344, EC 6.4.1.1). Catalysed by pyruvate carboxylase subunit A: Hydth_1586; pyruvate carboxylase subunit B: Hydth_1440.

Name of this pathway: Citrate cycle (TCA cycle) - Hydrogenobacter thermophilus
KEGG pathway hte00020
Class: Metabolism > Carbohydrate metabolism

Modules complete in this genome
  Pyruvate oxidation, pyruvate => acetyl-CoA (M00307)
